MapMan bin: Vesicle trafficking > post-Golgi trafficking > vesicle tethering > RAB-GTPase activities > C-class RAB GTPase
Species: Saccharum spontaneum
Database: MapMan bin assignment (PLAZA 5.0)
Identifier: 22.3.4.1.3
Parent bin: Vesicle trafficking > post-Golgi trafficking > vesicle tethering > RAB-GTPase activities

Genes assigned to this bin (5):
Sspon.01G0002670-1A Sspon.01G0002740-1A Sspon.01G0002670-3C Sspon.01G0002670-2B Sspon.05G0000040-1A
